Protoheme biosynthesis in Desulfobulbus oligotrophicus

Class: Porphyrin-containing compound metabolism. Proteins placed by automatic annotation (unreviewed entries).

Sub-pathway: protoheme from protoporphyrin-IX
Step 1 of 1: protoporphyrin ferrochelatase (EC 4.98.1.1); coproporphyrin ferrochelatase (EC 4.99.1.9). Genes: hemH (HP555_06950, A0A7T6ARX4)
  heme b + 2 H(+) = protoporphyrin IX + Fe(2+) [RHEA:22584]
  Fe-coproporphyrin III + 2 H(+) = coproporphyrin III + Fe(2+) [RHEA:49572]
